RNA biosynthesis > RNA polymerase I-dependent transcription > transcription initiation factor (CCG/MEE12)
Sequoiadendron giganteum, MapMan bin assignment (PLAZA 5.0)

Identifier: 15.2.3
Parent bin: RNA biosynthesis > RNA polymerase I-dependent transcription

Genes assigned to this bin (2):
- SEGI_17598
- SEGI_28471
